Protein modification > glycosylation > O-linked glycosylation > hydroxyproline O-linked glycosylation
Zea mays, MapMan bin assignment (MapMan store resource 537)

Identifier: 18.1.2.1
Parent bin: Protein modification > glycosylation > O-linked glycosylation
Child terms with annotated genes: Protein modification > glycosylation > O-linked glycosylation > hydroxyproline O-linked glycosylation > hydroxyproline-O-arabinosyltransferase (HPAT) (3); Protein modification > glycosylation > O-linked glycosylation > hydroxyproline O-linked glycosylation > hydroxyproline-O-galactosyltransferase (HPGT) (1); Protein modification > glycosylation > O-linked glycosylation > hydroxyproline O-linked glycosylation > hydroxyproline-O-galactosyltransferase (GALT) (9)

Protein modification > glycosylation > O-linked glycosylation > hydroxyproline O-linked glycosylation > hydroxyproline-O-arabinosyltransferase (HPAT) (3):
- LOC100193226 (uncharacterized LOC100193226)
- LOC100276855 (uncharacterized LOC100276855)
- LOC100276099 (uncharacterized LOC100276099)

Protein modification > glycosylation > O-linked glycosylation > hydroxyproline O-linked glycosylation > hydroxyproline-O-galactosyltransferase (HPGT) (1):
- LOC100283552 (uncharacterized LOC100283552)

Protein modification > glycosylation > O-linked glycosylation > hydroxyproline O-linked glycosylation > hydroxyproline-O-galactosyltransferase (GALT) (9):
LOC100191478, LOC100192098, LOC100272858, LOC100280586, LOC100281660, LOC103625798, LOC103644199, LOC103648223, Zm00001d033748
